Methylamine degradation in Nocardiopsis dassonvillei subsp. dassonvillei DSM 43111

Class: One-carbon metabolism. Proteins placed by automatic annotation (unreviewed entries).

Other members. Genes: Ndas_3172 (D7B2C3)
